diacylglyceryl-N,N,N-trimethylhomoserine biosynthesis

Organism: Chromochloris zofingiensis
Source: CzofingiensisCyc enzyme list, placed on PMN pathways by enzyme name (computationally predicted pathway/genome database)

Reaction steps:
1. S-adenosyl-L-methionine + a 1,2-diacyl-sn-glycerol => a diacylglycerolhomoserine + S-methyl-5'-thioadenosine + H+ (RXN-12347)
   enzyme: diacylglycerol 3-amino-3-carboxypropyl transferase, encoded by Cz01g13260
2. 3 S-adenosyl-L-methionine + a diacylglycerolhomoserine => a diacylglyceryl-N,N,N-trimethyl-L-homoserine + 3 S-adenosyl-L-homocysteine + 3 H+ (EC 2.1.1; RXN-12348)
   enzyme: diacylglycerolhomoserine N,N,N-trimethyltransferase, encoded by Cz01g13260

Genes (1): Cz01g13260

Identifier: PWY-6795
Synonyms: betaine lipid biosynthesis
Pathway class: Fatty Acid and Lipid Biosynthesis
Evidence in the reference record: computational

Summary (from the reference record of this pathway):
Background Polar lipids are essential components of all biological membranes. Glycerolipids are the most common and contain a diacylglycerol moiety to which a polar head group is attached. A head group can be a carbohydrate moiety, as in the plant galactolipids or a phosphorylester as in the glycerophospholipids. Betaine lipids are a third class of glycerolipids in which a quaternary amine alcohol is bound in an ether linkage to the diacylglycerol moiety. They are non-phosphorous glycerolipid analogs of a phosphatidylcholine [PMID 11331765]. About this Pathway The betaine lipid diacylglycerol-NNN-trimethylhomoserine (DGTS) and a closely related isoform diacylglycerol-O-2'-hydroxymethyl N,N,N,-trimethyl-β-alanine were discovered in the unicellular alga Ochromonas danica [PMID 4367424]. The biosynthesis of these lipids has been studied in phosphate starved cells of the purple bacterium Rhodobacter sphaeroides. DGTS has also been found in the green alga Chlamydomonas reinhardtii and other lower plants and fungi, and may take the place of phosphatidylcholine in the membranes of these organisms. Specifically, DGTS has been found to be a significant polar acyl lipid of the chloroplast thylakoid membrane in Chlamydomonas reinhardtii [PMID 7077145]. However, it is also present in the cellular fraction. Cellular DGTS contains a greater proportion of C-20 and equal amounts of saturated and tetraene fatty acids. The DGTS of the thylakoids is richer in trienes.
